A KEGG organism pathway
Organism: Veillonella orientalis (Prokaryotes > Bacteria > other Bacillota > Veillonella)
Projected from a reference pathway through KEGG orthologs, so not all of it need apply to this organism.

Reactions
* 2-Hydroxymuconate <=> gamma-Oxalocrotonate (R03966, EC 5.3.2.6). Catalysed by 4-oxalocrotonate tautomerase: VEIS_08030.
* 2-Carboxy-2,5-dihydro-5-oxofuran-2-acetate <=> 2-Oxo-2,3-dihydrofuran-5-acetate. 2-Carboxy-2,5-dihydro-5-oxofuran-2-acetate <=> 2-Oxo-2,3-dihydrofuran-5-acetate + CO2 (R03470, EC 4.1.1.44). Catalysed by 4-carboxymuconolactone decarboxylase: pcaC (VEIS_17630), VEIS_18100.
* Acetoacetyl-CoA => Acetyl-CoA. 2 Acetyl-CoA <=> CoA + Acetoacetyl-CoA (R00238, EC 2.3.1.9). Catalysed by acetyl-CoA C-acetyltransferase: VEIS_11720.
* Glutaconyl-1-CoA => Crotonoyl-CoA. Glutaconyl-1-CoA <=> Crotonoyl-CoA + CO2 (R03028, EC 1.3.8.6, 7.2.4.5). Catalysed by carboxybiotin decarboxylase: VEIS_10000; glutaconyl-CoA/methylmalonyl-CoA decarboxylase subunit gamma: VEIS_10010; glutaconyl-CoA/methylmalonyl-CoA decarboxylase subunit delta: VEIS_10030.

The pathway described above: Benzoate degradation - Veillonella orientalis
KEGG pathway vor00362
Class: Metabolism > Xenobiotics biodegradation and metabolism
